Tetrahydrofolylpolyglutamate biosynthesis in Pachycephala philippinensis

Class: Cofactor biosynthesis. Proteins placed by automatic annotation (unreviewed entries).

Member: tetrahydrofolate synthase (EC 6.3.2.17). Genes: Fpgs (PACPHI_R00223, A0A7K9PYB6)
  (6S)-5,6,7,8-tetrahydrofolyl-(gamma-L-Glu)(n) + L-glutamate + ATP = (6S)-5,6,7,8-tetrahydrofolyl-(gamma-L-Glu)(n+1) + ADP + phosphate + H(+) [RHEA:10580]
